# Nitrogen metabolism - Sulfitobacter indolifex
KEGG pathway sinl00910
Organism: Sulfitobacter indolifex (Prokaryotes > Bacteria > Alphaproteobacteria > Sulfitobacter)
Genes are placed on KEGG's reference pathway by orthology. The organism may not use every step.
Class: Metabolism > Energy metabolism

[Reactions]
  Ammonia => L-Glutamine. ATP + L-Glutamate + Ammonia <=> ADP + Orthophosphate + L-Glutamine (R00253, EC 6.3.1.2). Catalysed by glutamine synthetase: ipuC (DSM14862_00125), puuA_1 (DSM14862_00982), glnA (DSM14862_01994), puuA_2 (DSM14862_02578).
  L-Glutamate <=> Ammonia. L-Glutamate + NAD+ + H2O <=> 2-Oxoglutarate + Ammonia + NADH + H+ (R00243, EC 1.4.1.3). Catalysed by glutamate dehydrogenase (NAD(P)+): gdhA (DSM14862_02198).
  L-Glutamate <=> Ammonia. L-Glutamate + NADP+ + H2O <=> 2-Oxoglutarate + Ammonia + NADPH + H+ (R00248, EC 1.4.1.13, 1.4.1.3). Catalysed by glutamate dehydrogenase (NAD(P)+): gdhA; glutamate synthase (NADPH) large chain: gltB (DSM14862_00233); glutamate synthase (NADPH) small chain: gltD (DSM14862_00230).
  L-Glutamine => L-Glutamate. 2 L-Glutamate + NADP+ <=> L-Glutamine + 2-Oxoglutarate + NADPH + H+ (R00114, EC 1.4.1.13). Catalysed by glutamate synthase (NADPH) large chain: gltB; glutamate synthase (NADPH) small chain: gltD.
  CO2 => HCO3-. HCO3- + H+ <=> CO2 + H2O (R10092, EC 4.2.1.1). Catalysed by carbonic anhydrase: cynT (DSM14862_00372); carbonic anhydrase: yrdA (DSM14862_01526).
  2-Nitropropane => Nitrite. Ethylnitronate + Oxygen + Reduced FMN <=> Acetaldehyde + Nitrite + FMN + H2O (R00025, EC 1.13.12.16). Catalysed by nitronate monooxygenase: DSM14862_02256, DSM14862_03199.
